Organism: Physcomitrium patens
Source: MapMan bin assignment (PLAZA 5.0)

Genes assigned to this bin (1):
- LOC112286824 (putative 3-beta-hydroxysteroid-Delta(8),Delta(7)-isomerase)

MapMan bin: Lipid metabolism > phytosterol biosynthesis > plant sterol pathway > sterol delta8-delta7 isomerase
Identifier: 5.5.1.4
Parent bin: Lipid metabolism > phytosterol biosynthesis > plant sterol pathway
